beta-Lactam resistance - Mycolicibacterium frederiksbergense
KEGG pathway mfre01501
Organism: Mycolicibacterium frederiksbergense (Prokaryotes > Bacteria > Actinomycetota > Mycolicibacterium)
Derived from the reference map by orthology, which does not show that the pathway is active here.
Only part of this genome's gene assignments is listed here.
Class: Human Diseases > Drug resistance: antimicrobial

Interactions and regulation (reference wiring, genes placed by orthology):
* bla inhibits beta-Lactam antibiotics.

Genes:
* bla (EXE63_32335): beta-lactamase class A [K17836; EC 3.5.2.6]

Modules complete in this genome:
* beta-Lactam resistance, Bla system (M00627)
